MapMan bin: Lipid metabolism > glycerolipid biosynthesis > phosphatidylethanolamine > mitochondrial phosphatidylserine decarboxylation pathway > membrane juxtaposition-dependent route > MICOS complex
Species: Solanum tuberosum
Database: MapMan bin assignment (PLAZA 5.0)
Identifier: 5.2.4.3.2.1
Parent bin: Lipid metabolism > glycerolipid biosynthesis > phosphatidylethanolamine > mitochondrial phosphatidylserine decarboxylation pathway > membrane juxtaposition-dependent route
Child terms with annotated genes: Lipid metabolism > glycerolipid biosynthesis > phosphatidylethanolamine > mitochondrial phosphatidylserine decarboxylation pathway > membrane juxtaposition-dependent route > MICOS complex > component Mic10 (1); Lipid metabolism > glycerolipid biosynthesis > phosphatidylethanolamine > mitochondrial phosphatidylserine decarboxylation pathway > membrane juxtaposition-dependent route > MICOS complex > component DGS1 (1)

Lipid metabolism > glycerolipid biosynthesis > phosphatidylethanolamine > mitochondrial phosphatidylserine decarboxylation pathway > membrane juxtaposition-dependent route > MICOS complex > component Mic10 (1):
- LOC102579678 (uncharacterized LOC102579678)

Lipid metabolism > glycerolipid biosynthesis > phosphatidylethanolamine > mitochondrial phosphatidylserine decarboxylation pathway > membrane juxtaposition-dependent route > MICOS complex > component DGS1 (1):
PGSC0003DMG403022702
